Organism: Lonicera japonica
Source: MapMan bin assignment (PLAZA 5.0)

Genes assigned to this bin (3):
- Lj6A762T41
- Lj6A764T53
- Lj9A429T51

MapMan bin: Protein homeostasis > proteolysis > serine-type peptidase activities > chloroplast Clp-type protease complex > adaptor component ClpS
Identifier: 19.4.2.9.6
Parent bin: Protein homeostasis > proteolysis > serine-type peptidase activities > chloroplast Clp-type protease complex
